Mismatch repair - Rhizobium grahamii
KEGG pathway rgr03430
Organism: Rhizobium grahamii (Prokaryotes > Bacteria > Alphaproteobacteria > Rhizobium)
The steps and any description are KEGG's general ones. This genome's genes are matched to them by orthology.
Class: Genetic Information Processing > Replication and repair

DNA mismatch repair (MMR) is a highly conserved biological pathway that plays a key role in maintaining genomic stability. MMR corrects DNA mismatches generated during DNA replication, thereby preventing mutations from becoming permanent in dividing cells. MMR also suppresses homologous recombination and was recently shown to play a role in DNA damage signaling. Defects in MMR are associated with genome-wide instability, predisposition to certain types of cancer including HNPCC, resistance to certain chemotherapeutic agents, and abnormalities in meiosis and sterility in mammalian systems. The Escherichia coli MMR pathway has been extensively studied and is well characterized. In E. coli, the mismatch-activated MutS-MutL-ATP complex licenses MutH to incise the nearest unmethylated GATC sequence. UvrD and an exonuclease generate a gap. This gap is filled by pol III and DNA ligase. The GATC sites are then methylated by Dam. Several human MMR proteins have been identified based on their homology to E. coli MMR proteins. These include human homologs of MutS and MutL. Although E. coli MutS and MutL proteins are homodimers, human MutS and MutL homologs are heterodimers. The role of hemimethylated dGATC sites as a signal for strand discrimination is not conserved from E. coli to human. Human MMR is presumed to be nick-directed in vivo, and is thought to discriminate daughter and template strands using a strand-specific nick.

## Genes
mutS (FZ934_18475): DNA mismatch repair protein MutS [K03555]
mutL (FZ934_01340): DNA mismatch repair endonuclease MutL [K03572]
FZ934_09095: AAA family ATPase [K03657; EC 5.6.2.4]
FZ934_01685: exodeoxyribonuclease VII small subunit [K03602; EC 3.1.11.6]
FZ934_23465: DNA polymerase III subunit epsilon [K10857; EC 3.1.11.-]
recJ (FZ934_05740): single-stranded-DNA-specific exonuclease RecJ [K07462; EC 3.1.-.-]
dnaE (FZ934_05035): DNA polymerase III subunit alpha [K02337; EC 2.7.7.7]
FZ934_18065: DNA polymerase III subunit beta [K02338; EC 2.7.7.7]
FZ934_16815: DNA polymerase III subunit gamma/tau [K02343; EC 2.7.7.7]
FZ934_16335: DNA polymerase III subunit delta [K02340; EC 2.7.7.7]
FZ934_06660: DNA polymerase III subunit delta' [K02341; EC 2.7.7.7]
FZ934_09190: 3'-5' exonuclease [K02342; EC 2.7.7.7]
dnaQ (FZ934_16400): DNA polymerase III subunit epsilon [K02342; EC 2.7.7.7]
FZ934_27545: 3'-5' exonuclease [K02342; EC 2.7.7.7]
FZ934_03860: DNA polymerase III subunit chi [K02339; EC 2.7.7.7]
ligA (FZ934_09200): NAD-dependent DNA ligase LigA [K01972; EC 6.5.1.2]
